Chorismate biosynthesis in Neisseria sicca ATCC 29256

Class: Metabolic intermediate biosynthesis. Proteins placed by automatic annotation (unreviewed entries).

Sub-pathway: chorismate from D-erythrose 4-phosphate and phosphoenolpyruvate
Step 1 of 7: 3-deoxy-7-phosphoheptulonate synthase (EC 2.5.1.54). Genes: NEISICOT_03392 (C6MA12)
  D-erythrose 4-phosphate + phosphoenolpyruvate + H2O = 7-phospho-2-dehydro-3-deoxy-D-arabino-heptonate + phosphate [RHEA:14717]
Step 2 of 7: 3-dehydroquinate synthase (EC 4.2.3.4). Genes: aroB (NEISICOT_02362, C6M759)
  7-phospho-2-dehydro-3-deoxy-D-arabino-heptonate = 3-dehydroquinate + phosphate [RHEA:21968]
Step 3 of 7: 3-dehydroquinate dehydratase (EC 4.2.1.10). Genes: aroD (NEISICOT_02447, C6M7E0)
  3-dehydroquinate = 3-dehydroshikimate + H2O [RHEA:21096]
Step 4 of 7: shikimate dehydrogenase (NADP(+)) (EC 1.1.1.25). Genes: aroE (NEISICOT_00782, C6M2P3)
  shikimate + NADP(+) = 3-dehydroshikimate + NADPH + H(+) [RHEA:17737]
Step 5 of 7: shikimate kinase (EC 2.7.1.71). Genes: aroK (NEISICOT_02361, C6M758)
  shikimate + ATP = 3-phosphoshikimate + ADP + H(+) [RHEA:13121]
Step 6 of 7: 3-phosphoshikimate 1-carboxyvinyltransferase (EC 2.5.1.19). Genes: aroA (NEISICOT_00855, C6M2W4)
  3-phosphoshikimate + phosphoenolpyruvate = 5-O-(1-carboxyvinyl)-3-phosphoshikimate + phosphate [RHEA:21256]
Step 7 of 7: chorismate synthase (EC 4.2.3.5). Genes: aroC (NEISICOT_02035, C6M684)
  5-O-(1-carboxyvinyl)-3-phosphoshikimate = chorismate + phosphate [RHEA:21020]
